L-serine biosynthesis in Danaus chrysippus

Class: Amino-acid biosynthesis. Proteins placed by automatic annotation (unreviewed entries).

Sub-pathway: L-serine from 3-phospho-D-glycerate
Step 2 of 3: phosphoserine transaminase (EC 2.6.1.52). Genes: DCHRY22_LOCUS1474 (A0A8J2QCD7), DCHRY22_LOCUS1472 (A0A8J2QDV4), DCHRY22_LOCUS1473 (A0A8J2QEH8)
  O-phospho-L-serine + 2-oxoglutarate = 3-phosphooxypyruvate + L-glutamate [RHEA:14329]
  4-(phosphooxy)-L-threonine + 2-oxoglutarate = (R)-3-hydroxy-2-oxo-4-phosphooxybutanoate + L-glutamate [RHEA:16573]

Not placed at a step:
Other members. Genes: DCHRY22_LOCUS3183 (A0A8J2QFP1)
